One subsystem of AGORA2 Oligella urethralis DSM 7531, a genome-scale metabolic model of Oligella urethralis DSM 7531, version 2.01: 9 reactions and 9 genes.
Reactions are grouped by the subsystem they have in other AGORA2 strains.

1. 4-amino-5-hydroxymethyl-2-methylpyrimidine synthetase
   5-amino-1-(5-phospho-D-ribosyl)imidazole + Water -> 4-Amino-5-hydroxymethyl-2-methylpyrimidine + glycolaldehyde + 0.5 O2 + hydrogenphosphate  (cytoplasm)
   Genes: A3GA_RS0103115

2. hydroxymethylpyrimidine kinase (ATP), EC 2.7.1.49
   4-Amino-5-hydroxymethyl-2-methylpyrimidine + ATP -> 4-Amino-2-methyl-5-phosphomethylpyrimidine + ADP + proton  (cytoplasm)
   Genes: A3GA_RS0102830

3. phosphomethylpyrimidine kinase, EC 2.7.4.7
   4-Amino-2-methyl-5-phosphomethylpyrimidine + ATP -> 2-Methyl-4-amino-5-hydroxymethylpyrimidine diphosphate + ADP  (cytoplasm)
   Genes: A3GA_RS0102830

4. thiamine-phosphate diphosphorylase, EC 2.5.1.3
   2-Methyl-4-amino-5-hydroxymethylpyrimidine diphosphate + 4-Methyl-5-(2-phosphoethyl)-thiazole + proton -> Diphosphate + Thiamin monophosphate  (cytoplasm)
   Genes: A3GA_RS0101305

5. thiamine-phosphate kinase, EC 2.7.4.16
   ATP + Thiamin monophosphate -> ADP + Thiamine diphosphate  (cytoplasm)
   Genes: A3GA_RS0102610

6. 4-amino-2-methyl-5-phosphomethylpyrimidine synthetase
   5-amino-1-(5-phospho-D-ribosyl)imidazole + Water + Nicotinamide adenine dinucleotide -> 4-Amino-2-methyl-5-phosphomethylpyrimidine + 2 Formate + 3 proton + Nicotinamide adenine dinucleotide - reduced  (cytoplasm)

7. Glycine oxidase, EC 1.4.3.19
   Glycine + O2 -> Hydrogen peroxide + Iminoglycine  (cytoplasm)
   Genes: A3GA_RS0102560

8. Glycine oxidase, EC 1.4.3.19, 1.4.3.3
   Glycine + Water + O2 -> glyoxylate + Hydrogen peroxide + Ammonium  (cytoplasm)
   Genes: A3GA_RS0102560

9. thiazole phosphate synthesis
   ATP + L-cysteine + 1-deoxy-D-xylulose 5-phosphate + L-tyrosine -> 4-Hydroxy-benzyl alcohol + 4-Methyl-5-(2-phosphoethyl)-thiazole + L-alanine + AMP + Carbon dioxide + Water + proton + Diphosphate  (cytoplasm)
   Genes: A3GA_RS0108050 and unknown genes and (A3GA_RS11095 or A3GA_RS11780) and A3GA_RS0102570

Genes: A3GA_RS0103115, A3GA_RS0102560, A3GA_RS0102830, A3GA_RS0108050, A3GA_RS11095, A3GA_RS11780, A3GA_RS0102570, A3GA_RS0102610, A3GA_RS0101305

Subsystem: Thiamine metabolism